MapMan bin: Photosynthesis > calvin cycle > ribulose-1,5-bisphosphat carboxylase/oxygenase (RuBisCo) activity > RuBisCo regulation > carboxy-D-arabinitol-1-phosphatase (CA1PP)
Species: Tarenaya hassleriana
Database: MapMan bin assignment (PLAZA 5.0)
Identifier: 1.2.1.3.4
Parent bin: Photosynthesis > calvin cycle > ribulose-1,5-bisphosphat carboxylase/oxygenase (RuBisCo) activity > RuBisCo regulation

Genes assigned to this bin (1):
- THA.LOC104799537
